A KEGG organism pathway
Organism: Corynebacterium terpenotabidum (Prokaryotes > Bacteria > Actinomycetota > Corynebacterium)
The steps and any description are KEGG's general ones. This genome's genes are matched to them by orthology.

Reactions:
  Succinate + Quinone => Fumarate + Hydroquinone. Quinone + Succinate <=> Hydroquinone + Fumarate (R02164, EC 1.3.5.1). Catalysed by succinate dehydrogenase flavoprotein subunit: sdhA (A606_10240); succinate dehydrogenase iron-sulfur subunit: A606_10235; succinate dehydrogenase cytochrome b subunit: A606_10245.

Other genes on the map:
  A606_05335: NADH dehydrogenase [K03885; EC 1.6.5.9]
  A606_04525: ubiquinol-cytochrome C reductase iron-sulfur protein [K03890; EC 7.1.1.8]
  A606_04530: ubiquinol-cytochrome C reductase cytochrome B subunit [K03891; EC 7.1.1.8]
  A606_04520: ubiquinol-cytochrome C reductase cytochrome C subunit [K03889; EC 7.1.1.8]
  A606_05765: protoheme IX farnesyltransferase [K02257; EC 2.5.1.141]
  A606_04505: cytochrome C oxidase subunit [K27109; EC 7.1.1.9]
  A606_04515: cytochrome C oxidase subunit III [K02276; EC 7.1.1.9]
  A606_03195: cytochrome C oxidase subunit I [K02274; EC 7.1.1.9]
  A606_11300: cytochrome C oxidase subunit I [K02274; EC 7.1.1.9]
  A606_04500: cytochrome C oxidase subunit II [K02275; EC 7.1.1.9]
  A606_05745: cytochrome aa3 controlling protein [K02259; EC 1.17.99.9]
  A606_11320: cytochrome bd-type menaquinol oxidase subunit 1 [K00425; EC 7.1.1.7]
  A606_11325: cytochrome D terminal oxidase polypeptide subunit [K00426; EC 7.1.1.7]
  A606_07385: F0F1 ATP synthase subunit alpha [K02111; EC 7.1.2.2, 7.2.2.1]
  A606_07375: F0F1 ATP synthase subunit beta [K02112; EC 7.1.2.2, 7.2.2.1]
  A606_07380: F0F1 ATP synthase subunit gamma [K02115]
  A606_07390: F0F1 ATP synthase subunit delta [K02113]
  atpC (A606_07370): F0F1 ATP synthase subunit epsilon [K02114]
  A606_07405: F0F1 ATP synthase subunit A [K02108]
  A606_07395: F0F1 ATP synthase subunit B [K02109]
  A606_07400: F0F1 ATP synthase subunit C [K02110]
  A606_01920: inorganic pyrophosphatase [K01507; EC 3.6.1.1]
  A606_08155: hypothetical protein [K22468; EC 2.7.4.34]
  A606_01900: hypothetical protein [K22468; EC 2.7.4.34]

The pathway described above: Oxidative phosphorylation - Corynebacterium terpenotabidum
KEGG pathway cter00190
Class: Metabolism > Energy metabolism

Modules complete in this genome:
  Cytochrome bc1 complex respiratory unit (M00151)
  Cytochrome c oxidase, prokaryotes (M00155)
  F-type ATPase, prokaryotes and chloroplasts (M00157)
